D-ribose degradation in Photobacterium damselae subsp. damselae CIP 102761

Class: Carbohydrate metabolism. Proteins placed by automatic annotation (unreviewed entries).

Sub-pathway: D-ribose 5-phosphate from beta-D-ribopyranose
Step 2 of 2: ribokinase (EC 2.7.1.15). Genes: rbsK (VDA_002345, D0YYI2), rbsK (VDA_002347, D0YYI4), rbsK (VDA_000510, D0Z4Q2)
  D-ribose + ATP = D-ribose 5-phosphate + ADP + H(+) [RHEA:13697]
